Organism: Arthrobacter psychrochitiniphilus. Proteins placed by automatic annotation (unreviewed entries).

Sub-pathway: 1,4-dihydroxy-2-naphthoate from chorismate
Step 2 of 7: 2-succinyl-5-enolpyruvyl-6-hydroxy-3-cyclohexene-1-carboxylic-acid synthase (EC 2.2.1.9). Genes: menD (CVS29_05880, A0A2V3DUQ3)
  isochorismate + 2-oxoglutarate + H(+) = 5-enolpyruvoyl-6-hydroxy-2-succinyl-cyclohex-3-ene-1-carboxylate + CO2 [RHEA:25593]
Step 4 of 7: o-succinylbenzoate synthase (EC 4.2.1.113). Genes: menC (CVS29_05875, A0A2V3DSP3)
  (1R,6R)-6-hydroxy-2-succinyl-cyclohexa-2,4-diene-1-carboxylate = 2-succinylbenzoate + H2O [RHEA:10196]
Step 6 of 7: 1,4-dihydroxy-2-naphthoyl-CoA synthase (EC 4.1.3.36). Genes: menB (CVS29_05620, A0A2V3DUW3)
  2-succinylbenzoyl-CoA + H(+) = 1,4-dihydroxy-2-naphthoyl-CoA + H2O [RHEA:26562]

Pathway: 1,4-dihydroxy-2-naphthoate biosynthesis (quinol/quinone metabolism) in Arthrobacter psychrochitiniphilus.
